Nutrient uptake > nitrogen assimilation
Brassica rapa, MapMan bin assignment (PLAZA 5.0)

Identifier: 25.1
Parent bin: Nutrient uptake
Child terms with annotated genes: Nutrient uptake > nitrogen assimilation > systemic nitrogen signalling (30); Nutrient uptake > nitrogen assimilation > nitrate uptake system (29); Nutrient uptake > nitrogen assimilation > nitrate assimilation (5); Nutrient uptake > nitrogen assimilation > ammonium assimilation (14); Nutrient uptake > nitrogen assimilation > glutamate deamination (8); Nutrient uptake > nitrogen assimilation > aspartate aminotransferase (11)

Nutrient uptake > nitrogen assimilation > systemic nitrogen signalling (30):
- BraA09t40890Z
- BraA09t41083Z
- BraSC37t46127Z
- BraA07t29434Z
- BraA03t10987Z
- BraA07t30263Z
- BraA09t39824Z
- BraA09t36622Z
- BraA02t09356Z
- BraA07t30669Z
- BraA07t29436Z
- BraA04t18945Z
- BraA02t09352Z
- BraA02t09353Z
- BraA07t29435Z
- BraA05t20419Z
- BraA07t31394Z
- BraA04t17407Z
- BraA08t33047Z
- BraA09t42014Z
- BraA04t18203Z
- BraA09t36623Z
- BraA04t15759Z
- BraA05t19010Z
- BraA07t29437Z
- BraA04t17408Z
- BraA03t11211Z
- BraA05t19952Z
- BraA01t02308Z
- BraA08t32563Z

Nutrient uptake > nitrogen assimilation > nitrate uptake system (29):
BraA01t01473Z BraA01t02506Z BraA01t02585Z BraA01t02586Z BraA02t05230Z BraA02t06340Z BraA02t06589Z BraA03t11699Z BraA03t14557Z BraA04t15893Z BraA06t24040Z BraA06t24626Z BraA06t25248Z BraA06t25250Z BraA06t27167Z BraA07t31584Z BraA08t35159Z BraA08t35178Z BraA08t35219Z BraA09t37109Z BraA09t38090Z BraA09t40687Z BraA09t41339Z BraA09t41755Z BraA09t41941Z
BraA09t41942Z BraA10t43873Z BraA10t43875Z BraSC37t46156Z

Nutrient uptake > nitrogen assimilation > nitrate assimilation (5):
BraA02t07185Z, BraA07t28307Z, BraA07t30424Z, BraA07t31827Z, BraA09t36723Z

Nutrient uptake > nitrogen assimilation > ammonium assimilation (14):
BraA01t03720Z, BraA02t05333Z, BraA02t06413Z, BraA03t10809Z, BraA03t11535Z, BraA03t13200Z, BraA04t16642Z, BraA04t16740Z, BraA04t18598Z, BraA05t22030Z, BraA06t23649Z, BraA08t32977Z, BraA10t44325Z, BraA10t45244Z

Nutrient uptake > nitrogen assimilation > glutamate deamination (8):
- BraA01t04551Z
- BraA02t04919Z
- BraA03t09678Z
- BraA05t23086Z
- BraA06t23435Z
- BraA08t32294Z
- BraA10t44197Z
- BraA10t44965Z

Nutrient uptake > nitrogen assimilation > aspartate aminotransferase (11):
BraA01t00596Z, BraA01t02662Z, BraA02t05516Z, BraA03t09841Z, BraA03t15155Z, BraA03t15161Z, BraA04t17893Z, BraA05t20396Z, BraA09t36972Z, BraA09t37230Z, BraA10t44088Z
